MapMan bin: Biodegradation of Xenobiotics > 3-hydroxybutyryl-CoA dehydrogenase
Species: Eucalyptus grandis
Database: MapMan bin assignment (MapMan 3, Phytozome 201)
Identifier: 24.3
Parent bin: Biodegradation of Xenobiotics

Genes assigned to this bin (1):
- LOC104450121 (3-hydroxybutyryl-CoA dehydrogenase)
